Gut microbiome atlas model msp_0507: Citrate cycle (TCA cycle)
Organism: unclassified Lachnospiraceae (metagenomic species pangenome msp_0507)
12 reactions.
The model file names no subsystems; reactions are grouped by the subsystem or pathway that their identifiers have in BiGG, VMH, KEGG or MetaCyc, so a group may be only a fragment of its pathway.

1. Oxalosuccinate:NADP+ oxidoreductase (decarboxylating), EC 1.1.1.42
   H+ + Oxalosuccinate -> CO2 + 2-Oxoglutarate  (cytosol)

2. 2-oxoglutarate:ferredoxin oxidoreductase (decarboxylating), EC 1.2.7.3
   CoA + 2-Oxoglutarate + 2 Oxidizedferredoxin -> CO2 + 2 H+ + Succinyl-CoA + 2 Reducedferredoxin  (cytosol)

3. succinyl-CoA:enzyme N6-(dihydrolipoyl)lysine S-succinyltransferase, EC 2.3.1.61
   Succinyl-CoA + Dihydrolipoamide <-> CoA + S-Succinyldihydrolipoamide  (cytosol)

4. (S)-malate:NAD+ oxidoreductase, EC 1.1.1.37
   NAD + L-Malate <-> NADH + Oxaloacetate + H+  (cytosol)

5. Pyruvate:carbon-dioxide ligase (ADP-forming), EC 6.4.1.1
   ATP + Pyruvate + H2CO3 <-> ADP + Phosphate + Oxaloacetate + H+  (cytosol)

6. Citrate oxaloacetate-lyase ((pro-3S)-CH2COO- -> acetyl-CoA), EC 2.3.3.1, 2.3.3.3, 4.1.3.7
   H2O + Acetyl-CoA + Oxaloacetate -> CoA + H+ + Citrate  (cytosol)

7. citrate hydro-lyase, EC 4.2.1.3, 4.2.1.4
   Citrate <-> H2O + cis-Aconitate  (cytosol)

8. isocitrate hydro-lyase, EC 4.2.1.3
   Isocitrate <-> H2O + cis-Aconitate  (cytosol)

9. (S)-Malate hydro-lyase, EC 4.2.1.2
   L-Malate <-> H2O + Fumarate  (cytosol)

10. Succinate:ubiquinone oxidoreductase, EC 1.3.5.1
   Succinate + Q <-> Fumarate + QH2  (cytosol)

11. Isocitrate:NADP+ oxidoreductase (decarboxylating), EC 1.1.1.42
   NADPH + H+ + Oxalosuccinate -> NADP + Isocitrate  (cytosol)

12. Isocitrate:NAD+ oxidoreductase (decarboxylating), EC 1.1.1.41, 1.1.1.286
   NAD + Isocitrate -> NADH + CO2 + 2-Oxoglutarate  (cytosol)